Glycerolipid metabolism - Swingsia samuiensis
KEGG pathway ssam00561
Organism: Swingsia samuiensis (Prokaryotes > Bacteria > Alphaproteobacteria > Swingsia)
The steps and any description are KEGG's general ones. This genome's genes are matched to them by orthology.
Class: Metabolism > Lipid metabolism

Reactions:
  1-Acyl-sn-glycerol 3-phosphate => Phosphatidate. Phosphatidate + CoA <=> 1-Acyl-sn-glycerol 3-phosphate + Acyl-CoA (R02241, EC 2.3.1.51). Catalysed by 1-acyl-sn-glycerol-3-phosphate acyltransferase: E3D00_01545.
  Acyl phosphate + sn-Glycerol 3-phosphate => 1-Acyl-sn-glycerol 3-phosphate. Acyl phosphate + sn-Glycerol 3-phosphate <=> 1-Acyl-sn-glycerol 3-phosphate + Orthophosphate (R12241, EC 2.3.1.275). Catalysed by acyl phosphate:glycerol-3-phosphate acyltransferase: plsY (E3D00_03510).
  Glycerol <=> D-Glyceraldehyde. Glycerol + NADP+ <=> D-Glyceraldehyde + NADPH + H+ (R01041, EC 1.1.1.2). Catalysed by alcohol dehydrogenase (NADP+): E3D00_03365.
  Acyl-[acyl-carrier protein] => Acyl phosphate. Acyl-[acyl-carrier protein] + Orthophosphate <=> Acyl phosphate + Acyl-carrier protein (R12240, EC 2.3.1.274). Catalysed by phosphate acyltransferase: plsX (E3D00_00575).
